PlantSEED subsystem: V-Type ATP synthase (vacuolar)

Organism: Phaseolus vulgaris. PlantSEED functional roles with their genes and reactions; genes were assigned by protein similarity to curated Arabidopsis enzymes.

V-type ATP synthase subunit A (EC 3.6.3.14)
  genes: Phvul.010G163900.1
  ADP [inside] + Phosphate [inside] + 4 H+ [outside] <=> H2O [inside] + ATP [inside] + 3 H+ [inside]
V-type ATP synthase subunit B (EC 3.6.3.14)
  genes: Phvul.008G050000.1, Phvul.007G018000.1
  ADP [inside] + Phosphate [inside] + 4 H+ [outside] <=> H2O [inside] + ATP [inside] + 3 H+ [inside]
V-type ATP synthase subunit C (EC 3.6.3.14)
  genes: Phvul.001G086700.1, Phvul.004G070900.1
  ADP [inside] + Phosphate [inside] + 4 H+ [outside] <=> H2O [inside] + ATP [inside] + 3 H+ [inside]
V-type ATP synthase subunit D (EC 3.6.3.14)
  genes: Phvul.010G161000.1
  ADP [inside] + Phosphate [inside] + 4 H+ [outside] <=> H2O [inside] + ATP [inside] + 3 H+ [inside]
V-type ATP synthase subunit E (EC 3.6.3.14)
  genes: Phvul.011G042300.1, Phvul.009G037500.1, Phvul.002G295400.1, Phvul.009G037400.1
  ADP [inside] + Phosphate [inside] + 4 H+ [outside] <=> H2O [inside] + ATP [inside] + 3 H+ [inside]
V-type ATP synthase subunit F (EC 3.6.3.14)
  genes: Phvul.002G186900.1
  ADP [inside] + Phosphate [inside] + 4 H+ [outside] <=> H2O [inside] + ATP [inside] + 3 H+ [inside]
V-type ATP synthase subunit G (EC 3.6.3.14)
  genes: Phvul.002G108100.1, Phvul.007G220600.1, Phvul.008G045800.1, Phvul.001G176900.1
  ADP [inside] + Phosphate [inside] + 4 H+ [outside] <=> H2O [inside] + ATP [inside] + 3 H+ [inside]
V-type ATP synthase subunit H (EC 3.6.3.14)
  genes: Phvul.003G250900.1
  ADP [inside] + Phosphate [inside] + 4 H+ [outside] <=> H2O [inside] + ATP [inside] + 3 H+ [inside]

Class: Energy; Nucleic acids